One subsystem of Path2Models BMID000000142256, a genome-scale metabolic model of Halovivax ruber (strain DSM 18193 / JCM 13892 / XH-70): 1 reaction and 1 gene.
The model assigns no subsystems; reactions are grouped by the KEGG pathway of their KEGG reaction, so a group may be only a fragment of its pathway. Arrows are two-way because the pipeline did not curate directions.

reaction | equation | compartment | EC | gene rule | PMID
(5-Glutamyl)-peptide:amino-acid 5-glutamyltransferase | H(+) + an L-amino acid + leukotriene C4 ⇌ 5-L-glutamyl amino acid + leukotriene D4 | intracellular | 2.3.2.2 | HALRU_RS06885 [Halru_1419] | -

Subsystem: Arachidonic acid metabolism